Organism: Amaranthus hypochondriacus
Source: AhypochondriacusCyc enzyme list, placed on PMN pathways by enzyme name (computationally predicted pathway/genome database)

Steps:
1. pyruvate + L-glutamate <=> L-alanine + 2-oxoglutarate (EC 2.6.1.2)
   no enzyme is linked to this step in the database
   follows step 3
2. L-alanine => L-alanine [out]
   no enzyme is linked to this step in the database
3. 2-oxoglutarate + L-alanine <=> L-glutamate + pyruvate (EC 2.6.1.2)
   no enzyme is linked to this step in the database
   follows step 1
4. pyruvate + phosphate + ATP <=> H+ + phosphoenolpyruvate + AMP + diphosphate (EC 2.7.9.1)
   enzyme: pyruvate phosphate dikinase, encoded by AH016953
5. phosphoenolpyruvate => phosphoenolpyruvate [out]
   no enzyme is linked to this step in the database
6. phosphoenolpyruvate + hydrogen carbonate => phosphate + oxaloacetate (EC 4.1.1.31)
   enzyme: phosphoenolpyruvate carboxylase, encoded by AH000245, AH001411, AH008008, AH004091
   follows step 4
7. oxaloacetate + L-glutamate <=> L-aspartate + 2-oxoglutarate (EC 2.6.1.1)
   enzyme: aspartate transaminase, encoded by AH000421, AH023314, AH023315, AH014517, AH016247, AH012285
   follows step 9
8. L-aspartate => L-aspartate [out]
   no enzyme is linked to this step in the database
9. L-aspartate + 2-oxoglutarate <=> L-glutamate + oxaloacetate (EC 2.6.1.1)
   no enzyme is linked to this step in the database
   follows step 7
10. H+ + NADPH + oxaloacetate <=> (S)-malate + NADP+ (EC 1.1.1.82)
   enzyme: malate dehydrogenase (NADP), encoded by AH002162, AH020914, AH014483, AH016160, AH007917
   follows step 6
11. (S)-malate => (S)-malate [out]
   no enzyme is linked to this step in the database
12. (S)-malate + NADP+ => pyruvate + CO2 + NADPH (EC 1.1.1.40)
   enzyme: malate dehydrogenase, encoded by AH002162, AH019333, AH014728, AH022525, AH020914, AH014483, AH016160, AH005578, AH010128, AH011366, AH009069, AH008019, AH007204, AH004005, AH002831
   follows step 10
13. oxaloacetate + ATP <=> CO2 + phosphoenolpyruvate + ADP (EC 4.1.1.49)
   enzyme: phosphoenolpyruvate carboxykinase (ATP), encoded by AH004988
   follows step 9, 6
14. CO2 + H2O <=> hydrogen carbonate + H+ (EC 4.2.1.1)
   enzyme: carbonic anhydrase, encoded by AH004421, AH012602, AH012733, AH012600, AH012732, AH002403, AH012731, AH012601, AH018642, AH020706, AH004779, AH004420
   follows step 12

Genes (40): AH016953, AH000245, AH001411, AH008008, AH004091, AH000421, AH023314, AH023315, AH014517, AH016247, AH012285, AH002162, AH020914, AH014483, AH016160, AH007917, AH019333, AH014728, AH022525, AH005578, AH010128, AH011366, AH009069, AH008019, AH007204, AH004005, AH002831, AH004988, AH004421, AH012602, AH012733, AH012600, AH012732, AH002403, AH012731, AH012601, AH018642, AH020706, AH004779, AH004420

Pathway name: C4 photosynthetic carbon assimilation cycle, PEPCK type

Identifier: PWY-7117
Synonyms: C4 photosynthesis, PEPCK type
Pathway class: Photosynthesis
Expected taxonomic range: Magnoliopsida; Poaceae
Expected taxonomic range: Poaceae
References: PMID 17337522, 8215437, 20188622

Summary (from the reference record of this pathway):
RUBISCO (ribulose bisphosphate carboxylase/oxygenase) has both carboxylase (photosynthetic CO2 fixation) and oxygenase (photorespiration) activities. The carboxylase activity requires high CO2/O2 ratio to fix CO2, whereas the oxygenase activity acts at a decreased CO2/O2 ratio. At the time when RUBISCO first evolved, atmospheric CO2 concentration was very high and favored its carboxylase activity. However, later in evolution, atmospheric O2 began to rise and RUBISCO's oxygenase activity increased while carboxylase activity decreased. At current CO2 levels, photorespiration can reduce photosynthesis by more than 40%. C4 plants have evolved to respond to lowered CO2 level. The C4 photosynthetic carbon assimilation cycle depends on a specific Kranz anatomy to transport CO2 from the mesophyll cells to bundle sheath cells via C4 acids. Once inside the bundle sheath cells, CO2 is released from the C4 acids and thus generates a much higher concentration of CO2 to achieve a suppression of photorespiration and maximization of photosynthesis. There are at least three variations of the C4 photosynthetic carbon assimilation cycle in plants, namely the NADP-ME, NAD-ME, or PEPCK type. The major difference between the NADP- and NAD-ME types is the cosubstrate (NADP v.s. NAD) used by the malic enzyme that releases CO2 from malate. The PEPCK type employs a phosphoenolpyruvate carboxykinase to release CO2 from the C4 acid oxaloacetate (OAA). Depicted here is the PEPCK (phosphoenolpyruvate carboxykinase) variant. Note that the pathway spans two cell types, mesophyll and bundle sheath. The initial CO2 fixation occurs in the mesophyll cells in the form of OAA which is subsequently converted to aspartate. Aspartate enters the bundle sheath cells and is converted to back to OAA. Inside the bundle sheathe cells CO2 is released from OAA by PEPCK. Pyruvate reenters the mesophyll cells and replenishes phosphoenolpyruvate. While not all OAAs initially formed in the mesophyll cells following carbon fixation are converted to aspartate. Some are converted to malate. Malate enters the bundle sheath cells and releases CO2 by a malic enzyme, similar to the NAD-ME C4 pathway. The major reason for a NAD-ME portion of C4 pathway in the PEPCK type is to provide NADH in the bundle sheath cells [PMID 20188622]. NADH can be used for the production of ATP that is required to drive the PEPCK reaction.
